Urate degradation in Casuarius casuarius

Class: Purine metabolism. Proteins placed by automatic annotation (unreviewed entries).

Sub-pathway: (S)-allantoin from urate
Step 1 of 3: factor independent urate hydroxylase (EC 1.7.3.3). Genes: Uox (CASCAS_R01759, A0A7K8MW91)
  urate + O2 + H2O = 5-hydroxyisourate + H2O2 [RHEA:21368]
